# Chromatin organisation > post-translational histone modification > histone lysine methylation > class-I histone methyltransferase activities

Organism: Arabidopsis thaliana
Source: MapMan bin assignment (PLAZA 5.0)

Chromatin organisation > post-translational histone modification > histone lysine methylation > class-I histone methyltransferase activities > PRC2 histone methylation complex (27):
- AT5G24500 (fantom protein)
- AT3G21295 (Tudor/PWWP/MBT superfamily protein)
- SWN (SET domain-containing protein)
- MEA (SET domain-containing protein)
- AT4G16810 (VEFS-Box of polycomb protein)
- AT1G22950 (2-oxoglutarate (2OG) and Fe(II)-dependent oxygenase superfamily protein)
- TRB2 (Homeodomain-like/winged-helix DNA-binding family protein)
- MSI1 (Transducin/WD40 repeat-like superfamily protein)
- AT3G18210 (2-oxoglutarate (2OG) and Fe(II)-dependent oxygenase superfamily protein)
- BLI (BLISTER)
- AT1G48700 (2-oxoglutarate (2OG) and Fe(II)-dependent oxygenase superfamily protein)
- VIN3 (Fibronectin type III domain-containing protein)
- AT1G48740 (2-oxoglutarate (2OG) and Fe(II)-dependent oxygenase superfamily protein)
- CLF (SET domain-containing protein)
- FIE (Transducin/WD40 repeat-like superfamily protein)
- VEL2 (vernalization5/VIN3-like protein)
- AT5G43660 (2-oxoglutarate (2OG) and Fe(II)-dependent oxygenase superfamily protein)
- EMF2 (VEFS-Box of polycomb protein)
- AT3G63270 (nuclease)
- VEL1 (vernalization5/VIN3-like protein)
- AT1G51745 (Tudor/PWWP/MBT superfamily protein)
- TRB3 (telomere repeat binding factor 3)
- VRN2 (VEFS-Box of polycomb protein)
- TRB1 (telomere repeat binding factor 1)
- VRN5 (Fibronectin type III domain-containing protein)
- AT3G03140 (Tudor/PWWP/MBT superfamily protein)
- FIS2 (VEFS-Box of polycomb protein)

Identifier: 12.3.3.2
Parent bin: Chromatin organisation > post-translational histone modification > histone lysine methylation
Child terms with annotated genes: Chromatin organisation > post-translational histone modification > histone lysine methylation > class-I histone methyltransferase activities > PRC2 histone methylation complex (27)
